Organism: Davidia involucrata
Source: MapMan bin assignment (PLAZA 5.0)

Component NdhS (1):
Dinv37530

Component NdhT (1):
Dinv41738

Component NdhU (1):
Dinv41838

MapMan bin: Photosynthesis > photophosphorylation > chlororespiration > NADH dehydrogenase-like (NDH) complex > electron donor-binding subcomplex E
Identifier: 1.1.8.1.5
Parent bin: Photosynthesis > photophosphorylation > chlororespiration > NADH dehydrogenase-like (NDH) complex
Child terms with annotated genes: Photosynthesis > photophosphorylation > chlororespiration > NADH dehydrogenase-like (NDH) complex > electron donor-binding subcomplex E > component NdhS (1); Photosynthesis > photophosphorylation > chlororespiration > NADH dehydrogenase-like (NDH) complex > electron donor-binding subcomplex E > component NdhT (1); Photosynthesis > photophosphorylation > chlororespiration > NADH dehydrogenase-like (NDH) complex > electron donor-binding subcomplex E > component NdhU (1)
